A KEGG organism pathway
Organism: Delftia tsuruhatensis (Prokaryotes > Bacteria > Betaproteobacteria > Delftia)
The steps and any description are KEGG's general ones. This genome's genes are matched to them by orthology.

Reaction sequence 1
Step 1: Nicotinate => 6-Hydroxynicotinate. Nicotinate + H2O + 2 Ferricytochrome <=> 6-Hydroxynicotinate + 2 Ferrocytochrome + 2 H+ (R09473, EC 1.17.2.1). Catalysed by nicotinate dehydrogenase subunit A: BI380_05635, BI380_15380; nicotinate dehydrogenase subunit B: BI380_15375, BI380_05630, BI380_15410.
Step 2: 6-Hydroxynicotinate => 2,5-Dihydroxypyridine. 6-Hydroxynicotinate + NADH + Oxygen + H+ <=> 2,5-Dihydroxypyridine + NAD+ + CO2 + H2O (R08764, EC 1.14.13.114). Catalysed by 6-hydroxynicotinate 3-monooxygenase: BI380_15385.
Step 3: 2,5-Dihydroxypyridine => N-Formylmaleamic acid. 2,5-Dihydroxypyridine + Oxygen <=> N-Formylmaleamic acid (R09125, EC 1.13.11.9). Catalysed by 2,5-dihydroxypyridine 5,6-dioxygenase: BI380_15400.
Step 4: N-Formylmaleamic acid => Maleamate. N-Formylmaleamic acid + H2O <=> Maleamate + Formate (R09126, EC 3.5.1.106). Catalysed by N-formylmaleamate deformylase: BI380_15395.
Step 5: Maleamate => Maleic acid. Maleic acid + Ammonia <=> Maleamate + H2O (R03540, EC 3.5.1.107). Catalysed by maleamate amidohydrolase: BI380_15405.
Step 6: Maleic acid <=> Fumarate (R01087, EC 5.2.1.1). Catalysed by maleate isomerase: BI380_18155, BI380_15390.

Reaction sequence 2
Step 1: L-Aspartate => Iminoaspartate. L-Aspartate + Oxygen <=> Iminoaspartate + Hydrogen peroxide (R00481, EC 1.4.3.16). Catalysed by L-aspartate oxidase: BI380_13780. Alternatively: L-Aspartate + NAD+ <=> Iminoaspartate + NADH + H+ (R07410, EC 1.4.1.21). Catalysed by aspartate dehydrogenase: BI380_19935. Alternatively: L-Aspartate + NADP+ <=> Iminoaspartate + NADPH + H+ (R07407, EC 1.4.1.21). Catalysed by aspartate dehydrogenase: BI380_19935.
Step 2: Iminoaspartate => Quinolinate. Quinolinate + 2 H2O + Orthophosphate <=> Iminoaspartate + Glycerone phosphate (R04292, EC 2.5.1.72). Catalysed by quinolinate synthase: BI380_13775.
Step 3: Quinolinate => Nicotinate D-ribonucleotide. Nicotinate D-ribonucleotide + Diphosphate + CO2 <=> Quinolinate + 5-Phospho-alpha-D-ribose 1-diphosphate (R03348, EC 2.4.2.19). Catalysed by nicotinate-nucleotide pyrophosphorylase (carboxylating): BI380_16665.
Step 4: Nicotinate D-ribonucleotide <=> Deamino-NAD+. ATP + Nicotinate D-ribonucleotide <=> Diphosphate + Deamino-NAD+ (R03005, EC 2.7.7.1). Catalysed by bifunctional NMN adenylyltransferase/nudix hydrolase: BI380_27035.
Step 5: Deamino-NAD+ => NAD+. ATP + Deamino-NAD+ + L-Glutamine + H2O <=> AMP + Diphosphate + NAD+ + L-Glutamate (R00257, EC 6.3.5.1). Catalysed by NAD+ synthase (glutamine-hydrolysing): BI380_31295, BI380_27040.

Further reactions
  Succinate semialdehyde => Succinate. Succinate semialdehyde + NAD+ + H2O <=> Succinate + NADH + H+ (R00713, EC 1.2.1.16). Catalysed by succinate-semialdehyde dehydrogenase / glutarate-semialdehyde dehydrogenase: gabD (BI380_22245), gabD (BI380_30015), gabD (BI380_12475), BI380_26465.
  Succinate semialdehyde => Succinate. Succinate semialdehyde + NADP+ + H2O <=> Succinate + NADPH + H+ (R00714, EC 1.2.1.16, 1.2.1.79). Catalysed by succinate-semialdehyde dehydrogenase / glutarate-semialdehyde dehydrogenase: gabD, BI380_26465.
  Nicotinate D-ribonucleotide <=> Nicotinate. Nicotinate D-ribonucleotide + Diphosphate + ADP + Orthophosphate <=> Nicotinate + 5-Phospho-alpha-D-ribose 1-diphosphate + ATP + H2O + H+ (R01724, EC 6.3.4.21). Catalysed by nicotinate phosphoribosyltransferase: BI380_27045, BI380_32285.
  Nicotinate D-ribonucleotide => Nicotinate D-ribonucleoside. Nicotinate D-ribonucleotide + H2O <=> Nicotinate D-ribonucleoside + Orthophosphate (R03346, EC 3.1.3.5). Catalysed by 5'-nucleotidase: BI380_26530; 5'/3'-nucleotidase: BI380_30120; 5'-nucleotidase / UDP-sugar diphosphatase: BI380_26425.
  Nicotinamide D-ribonucleotide <=> NAD+. ATP + Nicotinamide D-ribonucleotide <=> Diphosphate + NAD+ (R00137, EC 2.7.7.1). Catalysed by bifunctional NMN adenylyltransferase/nudix hydrolase: BI380_27035.
  NAD+ => NADP+. ATP + NAD+ <=> ADP + NADP+ (R00104, EC 2.7.1.23). Catalysed by NAD+ kinase: BI380_28020.
  NAD+ => Nicotinamide. NAD+ + Histone N6-acetyl-L-lysine + H2O <=> Nicotinamide + Histone-L-lysine + O-Acetyl-ADP-ribose + H+ (R10633, EC 2.3.1.286). Catalysed by NAD-dependent protein deacetylase/lipoamidase: BI380_06120.
  NAD+ => Nicotinamide. NAD+ + Protein N6-acetyl-L-lysine + H2O <=> Nicotinamide + Protein lysine + O-Acetyl-ADP-ribose + H+ (R10634, EC 2.3.1.286). Catalysed by NAD-dependent protein deacetylase/lipoamidase: BI380_06120.
  NAD+ <=> NADP+. NADPH + NAD+ + H+ <=> NADP+ + NADH + H+ (R13176, EC 7.1.1.1). Catalysed by proton-translocating NAD(P)+ transhydrogenase subunit alpha: BI380_23605, BI380_23610; proton-translocating NAD(P)+ transhydrogenase subunit beta: BI380_23615.
  Nicotinamide D-ribonucleotide => Nicotinate D-ribonucleotide. Nicotinamide D-ribonucleotide + H2O <=> Nicotinate D-ribonucleotide + Ammonia (R02322, EC 3.5.1.42). Catalysed by nicotinamide-nucleotide amidase: BI380_21190.
  Nicotinamide D-ribonucleotide => Nicotinamide-beta-riboside. Nicotinamide D-ribonucleotide + H2O <=> Nicotinamide-beta-riboside + Orthophosphate (R02323, EC 3.1.3.5). Catalysed by 5'-nucleotidase: BI380_26530; 5'/3'-nucleotidase: BI380_30120; 5'-nucleotidase / UDP-sugar diphosphatase: BI380_26425.

This pathway is Nicotinate and nicotinamide metabolism - Delftia tsuruhatensis.
KEGG pathway dts00760
Class: Metabolism > Metabolism of cofactors and vitamins

Modules complete in this genome
  Nicotinate degradation, nicotinate => fumarate (M00622)
